Organism: Zea mays B97
Source: MaizeGDB_E2P2_B97 E2P2 pathway table (computationally predicted pathway/genome database)

Reactions in order:
1. ATP + L-methionine + H2O => S-adenosyl-L-methionine + phosphate + diphosphate (EC 2.5.1.6)
   enzyme: methionine adenosyltransferase, encoded by Zm00018ab135040, Zm00018ab357280, Zm00018ab372290, Zm00018ab437890
   follows step 4
2. S-adenosyl-L-methionine + a demethylated methyl acceptor => S-adenosyl-L-homocysteine + a methylated methyl acceptor + H+ (EC 2.1.1)
   no enzyme is linked to this step in the database
3. S-adenosyl-L-homocysteine + H2O => L-homocysteine + adenosine (EC 3.3.1.1)
   enzyme: adenosylhomocysteinase, encoded by Zm00018ab175930
4. 5-methyltetrahydropteroyl tri-L-glutamate + L-homocysteine => tetrahydropteroyl tri-L-glutamate + L-methionine (EC 2.1.1.14)
   enzyme: 5-methyltetrahydropteroyltriglutamate--homocysteine S-methyltransferase, encoded by Zm00018ab034250, Zm00018ab055160, Zm00018ab226840

Genes (8): Zm00018ab135040, Zm00018ab357280, Zm00018ab372290, Zm00018ab437890, Zm00018ab175930, Zm00018ab034250, Zm00018ab055160, Zm00018ab226840

The pathway described above is: S-adenosyl-L-methionine cycle II

Identifier: PWY-5041
Synonyms: activated methyl cycle; SAM cycle
Pathway class: S-adenosyl-L-methionine Biosynthesis
Evidence in the reference record: computational

Summary (from the reference record of this pathway):
About 20% of methionine is used as a building block of proteins, and the rest of the methionine pool is converted to S-adenosyl-L-methionine (SAM) which is a methyl donor used for many cellular transmethylation reactions. Utilization of the methyl group of SAM is coupled by recycling of the homocysteinyl moiety and regeneration of methionine via the S-adenosyl-L-methionine cycle II (SAM cycle), also known as the activated methyl cycle. Within the SAM cycle, upon donating the methyl group, SAM is converted to S-adenosyl-L-homocysteine (SAH). SAH is then hydrolyzed to homocysteine by SAH hydrolase. The SAH hydrolase reaction is reversible and the equilibrium favors the synthesis of SAH not the hydrolysis of SAH. Thus removal of the hydrolysis products, homocysteine and adenosine, is critical to continual the SAM cycle, which is achieved by metabolizing homocysteine to methione via methione synthase. SAM is then regenerated from methionine to finish the cycle. The pathway is believed to occur universally in many organisms and is located in the cytosol[PMID 15024005]. The SAM cycle was shown to operate in young tea leaves where caffeine biosynthesis also occurs. The methyl group donated by SAM and the adenosine released from SAH were both incorporated to caffeine [PMID 11418110]. The methyl group is used in the three N-methylation steps of caffeine biosynthesis, whereas adenosine is one of the sources of the purine ring of caffeine.
